L-methionine biosynthesis via de novo pathway in Methanothermobacter defluvii

Class: Amino-acid biosynthesis. Proteins placed by automatic annotation (unreviewed entries).

Sub-pathway: L-homoserine from L-aspartate
Step 1 of 3: aspartate kinase (EC 2.7.2.4). Genes: C7452_0578 (A0A371NDP1)
  L-aspartate + ATP = 4-phospho-L-aspartate + ADP [RHEA:23776]
Step 2 of 3: aspartate-semialdehyde dehydrogenase (EC 1.2.1.11). Genes: asd (C7452_0581, A0A371NDH9)
  L-aspartate 4-semialdehyde + phosphate + NADP(+) = 4-phospho-L-aspartate + NADPH + H(+) [RHEA:24284]

Not placed at a step:
Other members. Genes: C7452_0151 (A0A371NCF2), C7452_0940 (A0A371NEJ3), metE (C7452_0605, A0A371NF22)
